Guanine degradation in Castor canadensis

Class: Purine metabolism. Proteins placed by automatic annotation (unreviewed entries).

Sub-pathway: xanthine from guanine
Step 1 of 1: guanine deaminase (EC 3.5.4.3). Genes: Gda (A0A8B7UCL3)
  guanine + H2O + H(+) = xanthine + NH4(+) [RHEA:14665]
